Organism: Eragrostis curvula
Source: MapMan bin assignment (PLAZA 5.0)

Molybdopterin sulfurase (1):
EJB05_41905

MapMan bin: Coenzyme metabolism > molybdenum cofactor biosynthesis > modification
Identifier: 7.1.4
Parent bin: Coenzyme metabolism > molybdenum cofactor biosynthesis
Child terms with annotated genes: Coenzyme metabolism > molybdenum cofactor biosynthesis > modification > molybdopterin sulfurase (ABA3) (1)
